7-cyano-7-deazaguanine biosynthesis in Stenotrophomonas maltophilia K279a

Class: Purine metabolism. Proteins placed by automatic annotation (unreviewed entries).

Member: 6-carboxytetrahydropterin synthase (EC 4.1.2.50). Genes: Smlt0601 (B2FLT4)
  7,8-dihydroneopterin 3'-triphosphate + H2O = 6-carboxy-5,6,7,8-tetrahydropterin + triphosphate + acetaldehyde + 2 H(+) [RHEA:27966]
Member: 7-carboxy-7-deazaguanine synthase (EC 4.3.99.3). Genes: queE (Smlt3701, B2FRM6)
  6-carboxy-5,6,7,8-tetrahydropterin + H(+) = 7-carboxy-7-carbaguanine + NH4(+) [RHEA:27974]
